Pathway: RNA degradation - Latimeria chalumnae (coelacanth)
KEGG pathway lcm03018
Organism: Latimeria chalumnae (coelacanth) (Eukaryotes > Animals > Fishes > Coelacanthiformes)
The steps and any description are KEGG's general ones. This genome's genes are matched to them by orthology.
Class: Genetic Information Processing > Folding, sorting and degradation

[Interactions and regulation (reference wiring, genes placed by orthology)]
PAN2 binds PAN3.
PABPC4/PABPC1B/102356429 [PABPC] binds SI:DKEY-42I9.4/TOB1A.
PABPC4/PABPC1B/102356429 [PABPC] activates PAN3 by binding.
PABPC4/PABPC1B/102356429 [PABPC] activates CNOT7/CNOT8.

[Genes]
102345574: ATP-dependent 6-phosphofructokinase, liver type-like [K00850; EC 2.7.1.11]
PFKPA (102349465): phosphofructokinase, platelet [K00850; EC 2.7.1.11]
PFKM (102356705): phosphofructokinase, muscle [K00850; EC 2.7.1.11]
PNPT1 (102356946): polyribonucleotide nucleotidyltransferase [K00962; EC 2.7.7.8]
PARN (102359649): poly(A)-specific ribonuclease [K01148; EC 3.1.13.4]
ENO3 (102347359): enolase 3 [K01689; EC 4.2.1.11]
ENO1A (102350577): enolase 1 [K01689; EC 4.2.1.11]
ENO2 (102366813): enolase 2 [K01689; EC 4.2.1.11]
TENT4B (102351320): non-canonical poly(A) RNA polymerase PAPD5/7 [K03514; EC 2.7.7.19]
EXOSC9 (102362509): exosome complex component RRP45 [K03678]
EXOSC2 (102354218): exosome complex component RRP4 [K03679]
HSPA9 (102367702): heat shock protein family A (Hsp70) member 9 [K04043]
HSPD1 (102345460): heat shock protein family D (Hsp60) member 1 [K04077; EC 5.6.1.7]
EXOSC1 (102348902): exosome complex component CSL4 [K07573]
CNOT4A (102360913): CCR4-NOT transcription complex subunit 4 [K10643; EC 2.3.2.27]
EXOSC4 (102355213): exosome complex component RRP41 [K11600]
PAN2 (102349497): PAB-dependent poly(A)-specific ribonuclease subunit 2 [K12571; EC 3.1.13.4]
PAN3 (102346452): PAB-dependent poly(A)-specific ribonuclease subunit 3 [K12572]
CNOT3A (102359966): CCR4-NOT transcription complex subunit 3 [K12580]
CNOT7 (102351242): CCR4-NOT transcription complex subunit 7/8 [K12581]
CNOT8 (102353626): CCR4-NOT transcription complex subunit 7/8 [K12581]
DCPS (102361941): m7GpppX diphosphatase [K12584; EC 3.6.1.59]
DCPS (102366682): m7GpppX diphosphatase [K12584; EC 3.6.1.59]
DIS3 (102366633): exosome complex exonuclease DIS3/RRP44 [K12585; EC 3.1.13.-]
EXOSC8 (102366724): exosome complex component RRP43 [K12586]
EXOSC7 (102351241): exosome complex component RRP42 [K12589]
EXOSC5 (102353937): exosome complex component RRP46 [K12590]
EXOSC10 (102357350): exosome complex exonuclease RRP6 [K12591; EC 3.1.13.-]
C1D (102345872): exosome complex protein LRP1 [K12592]
MPHOSPH6 (102352605): M-phase phosphoprotein 6, animal type [K12593]
ZCCHC7 (102348243): protein AIR1/2 [K12597]
MTREX (102361351): Ski2 like RNA helicase 2 [K12598; EC 5.6.2.6]
SKIC2 (102361507): antiviral helicase SKI2 [K12599; EC 5.6.2.6]
SKIC3 (102354661): superkiller protein 3 [K12600]
SKIC8 (102357590): WD repeat-containing protein 61 [K12602]
CNOT6L (102350014): CCR4-NOT transcription complex subunit 6 [K12603; EC 3.1.13.4]
CNOT1 (102345241): CCR4-NOT transcription complex subunit 1 [K12604]
CNOT2 (102349440): CCR4-NOT transcription complex subunit 2 [K12605]
CNOT9 (102354672): CCR4-NOT transcription complex subunit 9 [K12606]
CNOT10 (102349024): CCR4-NOT transcription complex subunit 10 [K12607]
DCP1A (102355828): decapping mRNA 1A [K12610; EC 3.-.-.-]
DCP1B (102351379): mRNA-decapping enzyme 1B [K12611; EC 3.-.-.-]
DCP2 (102355675): mRNA-decapping enzyme subunit 2 [K12613; EC 3.6.1.62]
DDX6 (102364419): DEAD-box helicase 6 [K12614; EC 5.6.2.7]
102367138: probable ATP-dependent RNA helicase ddx6 [K12614; EC 5.6.2.7]
EDC3 (102358407): enhancer of mRNA-decapping protein 3 [K12615]
EDC4 (102349089): enhancer of mRNA-decapping protein 4 [K12616]
PATL1 (102345713): DNA topoisomerase 2-associated protein PAT1 [K12617]
XRN1 (102350811): 5'-3' exoribonuclease 1 [K12618; EC 3.1.13.-]
XRN2 (102366306): 5'-3' exoribonuclease 2 [K12619; EC 3.1.13.-]
LSM1 (102358881): U6 snRNA-associated Sm-like protein LSm1 [K12620]
LSM2 (102352591): LSM2 homolog, U6 small nuclear RNA and mRNA degradation associated [K12621]
LSM3 (106703644): LSM3 homolog, U6 small nuclear RNA and mRNA degradation associated [K12622]
LSM4 (102357508): LSM4 homolog, U6 small nuclear RNA and mRNA degradation associated [K12623]
LSM5 (102347003): LSM5 homolog, U6 small nuclear RNA and mRNA degradation associated [K12624]
LSM6 (102367496): LSM6 homolog, U6 small nuclear RNA and mRNA degradation associated [K12625]
LSM7 (102362026): LSM7 homolog, U6 small nuclear RNA and mRNA degradation associated [K12626]
LSM8 (102367425): LSM8 homolog, U6 small nuclear RNA associated [K12627]
PABPC4 (102349905): poly(A) binding protein cytoplasmic 4 [K13126]
102356429: embryonic polyadenylate-binding protein-like [K13126]
PABPC1B (102359475): polyadenylate-binding protein 1 [K13126]
DHX36 (102355477): DEAH-box helicase 36 [K14442; EC 5.6.2.6]
SI:DKEY-42I9.4 (102357564): protein BTG1-like [K14443]
TOB1A (102365215): transducer of ERBB2, 1 [K14443]
ZGC:103759 (102358340): U8 snoRNA-decapping enzyme [K16855; EC 3.6.1.62, 3.6.1.64]
DIS3L (102359284): DIS3-like exonuclease 1 [K18681; EC 3.1.13.-]
